Organism: Zea mays
Source: MapMan bin assignment (MapMan store resource 537)

Regulatory protein (5):
- LOC103635297 (stomatal closure-related actin-binding protein 1)
- LOC103651099 (stomatal closure-related actin-binding protein 1)
- LOC100216981 (Stomatal closure-related actin-binding protein 1)
- LOC100216987 (uncharacterized LOC100216987)
- LOC100217304 (uncharacterized LOC100217304)

Regulatory protein (3):
LOC100279338, LOC103643249, LOC103643936

Regulatory protein (2):
- LOC100275804 (uncharacterized LOC100275804)
- LOC103647990 (uncharacterized LOC103647990)

MapMan bin: Cytoskeleton organisation > microfilament network > actin organisation
Identifier: 20.2.3
Parent bin: Cytoskeleton organisation > microfilament network
Child terms with annotated genes: Cytoskeleton organisation > microfilament network > actin organisation > regulatory protein (SCAB) (5); Cytoskeleton organisation > microfilament network > actin organisation > regulatory protein (CAP1) (3); Cytoskeleton organisation > microfilament network > actin organisation > regulatory protein (WALLIN) (2)
